Endochondral ossification with skeletal dysplasias
Sus scrofa pathway, WikiPathways WP4808
This pathway was inferred from Homo sapiens pathway WP4808.gpml (WP4808_r141620) with a 97.0% conversion rate.
Classified as: brachydactyly type A1; chondrodysplasia Blomstrand type; metaphyseal dysplasia; regulatory pathway; metaphyseal dysplasia-maxillary hypoplasia-brachydacty syndrome; polydactyly; chondrocyte; spondylometaepiphyseal dysplasia, short limb-hand type; osteoclast; obsolete osteochondroclast; osteogenesis imperfecta; Greig cephalopolysyndactyly syndrome; achondroplasia; hypochondroplasia; spondyloepimetaphyseal dysplasia, Missouri type; osteoglophonic dysplasia; camptodactyly-tall stature-scoliosis-hearing loss syndrome; Jansen's metaphyseal chondrodysplasia; Eiken syndrome; Schmid metaphyseal chondrodysplasia; Crouzon syndrome-acanthosis nigricans syndrome; cleidocranial dysplasia; acrocapitofemoral dysplasia; Pallister-Hall syndrome; Pfeiffer syndrome; Muenke Syndrome

Taken from existing Endochondral Ossification pathway

Added diseases linked with a dotted arrow to GeneProduct nodes, dotted arrow indicates what diseases are caused by mutation in the respective genes.

How the pathway is wired (the order is not curated; it follows the arrows of the diagram):
1. FGF18 leads to FGFR3
2. FGF18 leads to VEGFA
3. FGFR3 leads to OMIM:100800 Achondroplasia; OMIM:612247 Crouzon syndrome with acanthosis nigricans; OMIM:616482 Achondroplasia, severe, with developmental delay and acanthosis nigricans; OMIM:187601 Thanatophoric dysplasia, type II; OMIM:187600 Thanatophoric dysplasia, type I; OMIM:602849 Muenke syndrome; OMIM:146000 Hypochondroplasia; OMIM:610474 Camptodactyly, tall stature, and hearing loss syndrome (dashed line)
4. FGFR3 leads to STAT1
5. STAT1 leads to Hypertrophy
6. STAT1 inhibits Proliferation
7. Hypertrophy inhibits COL2A1
8. Hypertrophy leads to IHH (dashed line)
9. Hypertrophy leads to COL10A1
10. COL2A1 leads to OMIM:151210 Platyspondylic lethal skeletal dysplasia, Torrance type; OMIM:183900 Spondyloepiphyseal dysplasia congenita; OMIM:609162 Czech dysplasia; OMIM:184250 Spondyloepimetaphyseal dysplasia, Strudwick type; OMIM:108300 Stickler syndrome, type I; OMIM:271700 Spondyloperipheral dysplasia; OMIM:200610 Achondrogenesis, type II; OMIM:608805 Avascular necrosis of femoral head, primary, 1; OMIM:156550 Kniest dysplasia (dashed line)
11. COL2A1 leads to Hypertrophy
12. COL2A1 leads to MMP13
13. COL2A1 leads to DDR2
14. COL2A1 leads to degradation (with (MMP13, MMP9))
15. MMP13 leads to OMIM:602111 Spondyloepimetaphyseal dysplasia, Missouri type; OMIM:250400 Metaphyseal dysplasia, Spahr type (dashed line)
16. DDR2 leads to OMIM:271665 Spondylometaepiphyseal dysplasia, short limb-hand type (dashed line)
17. IHH leads to Proliferation
18. IHH <-> BMPs
19. IHH leads to OMIM:185900 Chromosome 2q35 duplication syndrome; OMIM:607778 Acrocapitofemoral dysplasia; OMIM:112500 Brachydactyly, type A1 (dashed line)
20. IHH leads to Osteoblastic differentiation
21. IHH leads to PTCH1
22. IHH leads to TGFB2
23. BMPs inhibits FGF2
24. FGF2 inhibits Proliferation
25. FGF2 inhibits IHH
26. FGF2 inhibits PTH1R
27. PTH1R inhibits Hypertrophy
28. PTH1R leads to Proliferation
29. PTH1R leads to OMIM:600002 Eiken syndrome; OMIM:215045 Chondrodysplasia, Blomstrand type; OMIM:156400 Metaphyseal chondrodysplasia, Jansen type (dashed line)
30. PTCH1 inhibits GLI3
31. PTCH1 leads to TGFB2
32. GLI3 leads to Hypertrophy (dashed line)
33. GLI3 inhibits Proliferation
34. GLI3 inhibits PTHLH (dashed line)
35. GLI3 leads to OMIM:174700 Polydactyly, Preaxial IV; OMIM:146510 Pallister-Hall syndrome; OMIM:175700 Greig cephalopolysyndactyly syndrome (dashed line)
36. PTHLH leads to SOX9
37. PTHLH leads to PTH1R
38. PTHLH leads to NKX3-2
39. SOX9 inhibits Hypertrophy
40. SOX9 leads to Proliferation
41. SOX9 leads to COL2A1
42. SOX9 inhibits RUNX2
43. SOX9 leads to SOX6
44. SOX9 leads to SOX5
45. RUNX2 leads to Hypertrophy
46. RUNX2 leads to IHH
47. RUNX2 leads to COL10A1
48. RUNX2 leads to OMIM:119600 Cleidocranial dysplasia; OMIM:156510 Metaphyseal dysplasia with maxillary hypoplasia with or without brachydactyly (dashed line)
49. COL10A1 leads to DDR2
50. COL10A1 leads to OMIM:156500 Metaphyseal chondrodysplasia, Schmid type (dashed line)
51. SOX6 inhibits Full differentiation
52. SOX5 inhibits Full differentiation
53. NKX3-2 inhibits RUNX2
54. TGFB2 leads to PTHLH
55. TGFB2 inhibits SCIN
56. SCIN leads to Hypertrophy
57. VEGFA leads to Vascular invasion
58. GH1 leads to GHR
59. GHR leads to IGF1
60. IGF1 leads to IGF1R
61. IGF1R leads to Hypertrophy (dashed line)
62. IGF1R leads to Proliferation
63. FRZB inhibits WNT signaling canonical / non-canonical
64. WNT signaling canonical / non-canonical -- Hypertrophy
65. WNT signaling canonical / non-canonical -- Proliferation
66. THRA leads to IGF1
67. THRA leads to IGF1R
68. THRA leads to AKT1
69. THRA leads to STAT5
70. TNAP leads to Mineralization
71. TNAP leads to Hypertrophy
72. RUNX2 leads to OMIM:156510 Metaphyseal dysplasia with maxillary hypoplasia with Or without brachydactyly; OMIM:119600 Cleidocranial dysplasia (dashed line)
73. RUNX2 leads to VEGFA
74. Carminerin (LOC100515765) inhibits ENPP1
75. Carminerin (LOC100515765) leads to Dying
76. Carminerin (LOC100515765) leads to Hypertrophy
77. ENPP1 inhibits Mineralization
78. BMP6 -- Hypertrophy (Direction of effect unclear)
79. BMP6 leads to Proliferation (dashed line)
80. IGF2 leads to IGF1R
81. KIF3A inhibits Hypertrophy
82. IFT88 leads to Hypertrophy
83. Triiodothyronine leads to THRA
84. Triiodothyronine leads to Dying
85. THRA leads to FGFR3
86. THRA leads to Hypertrophy
87. Thyroid hormone leads to THRA
88. BMP7 leads to Proliferation
89. ACAN leads to degradation (with (MMP13, MMP9), (ADAMTS5, ADAMTS1, ADAMTS4))
90. Gs leads to cAMP
91. cAMP leads to PRKACA
92. PRKACA leads to SOX9
93. MMP9 leads to OMIM:613073 Metaphyseal anadysplasia 2 (dashed line)
94. Integrins -- COL2A1
95. Integrins -- COL10A1
96. PTH leads to PTH1R
97. PTH inhibits RUNX2
98. Thyroid hormone inhibits PTH1R
99. CHST11 leads to TGFB1 (dashed line)
100. TGFB1 leads to Dying
101. TGFB1 inhibits Hypertrophy
102. TGFB1 leads to PTHLH
103. MEF2C leads to COL10A1
104. MEF2C leads to RUNX2
105. SERPINH1 leads to OMIM:613848 Osteogenesis imperfecta, type X (dashed line)
106. Oxygen leads to RUNX2
107. Oxygen leads to HDAC4
108. HDAC4 inhibits RUNX2
109. HDAC4 leads to OMIM:600430 Chromosome 2q37 deletion syndrome (dashed line)
110. FGFR1 leads to OMIM:615465 Hartsfield syndrome; OMIM:101600 Pfeiffer syndrome; OMIM:166250 Osteoglophonic dysplasia (dashed line)
111. (RUNX3, RUNX2) leads to Full differentiation
112. CDKN1C leads to OMIM:614732 Intrauterine growth retardation, metaphyseal dysplasia, adrenal hypoplasia congenita, and genital anomalies (dashed line)
113. MGP leads to OMIM:245150 Keutel syndrome (dashed line)

Also drawn, without a connecting line: CTSV; PLAT; PLAU

Members (62): ALPL, SPP1, FGFR3, MMP13, ACAN, BMPR1A, IHH, FGFR1, IGF2, BMP6, IGF1, SLC38A2, TGFB1, CAB39, MEF2C, COL2A1, ADAMTS5, RUNX3, PTH, FGF18, CALM1, SCIN, RUNX2, FGF2, SOX6, PTCH1, ENPP1, PRKACA, KIF3A, CHST11, CTSV, TGFB2, AKT1, GH1, GLI3, HMGCS1, VEGFA, MMP9, SERPINH1, BMP7, CDKN1C, SOX9, THRA, STAT1, ADAMTS1, GHR, PLAU, MGP, COL10A1, ADAMTS4, IGF1R, IFT88, DDR2, NKX3-2, LOC100515765, FRZB, PLAT, HDAC4, PTHLH, PTH1R, SOX5, TIMP3

Compounds: Oxygen (HMDB0001377), Triiodothyronine (CHEBI:24864), Thyroid hormone (CHEBI:60311), cAMP (HMDB0000058)

Diagram labels: Cartilage; Chondrocyte proliferation; Chondrocyte (pre)hypertrophy; Chondrocyte death; Removal of extracellular matrix and invasion by bone cells; Bone; Removal of cartilage matrix; Cathepsins and calpains
Notes on components:
- SCIN: PMID: 17097081
- CTSV: Taken as homologue to mouse Cathepsin L (Ctsl)
- Carminerin (LOC100515765): Taken as human homologue of mouse Cst10
- Carminerin (LOC100515765): PMID: 13679380
References:
- Belluoccio D et al. (2008) A microarray approach for comparative expression profiling of the discrete maturation zones of mouse growth plate cartilage. Biochim Biophys Acta. PMID 18374667
- Mackie EJ et al. (2008) Endochondral ossification: how cartilage is converted into bone in the developing skeleton. Int J Biochem Cell Biol. PMID 17659995
- Randau TM et al. (2013) The effect of dexamethasone and triiodothyronine on terminal differentiation of primary bovine chondrocytes and chondrogenically differentiated mesenchymal stem cells. PLoS One. PMID 23977373